Protein modification > acetylation > NatA N-terminal acetylase complex
Trifolium pratense, MapMan bin assignment (PLAZA 5.0)

Identifier: 18.2.1
Parent bin: Protein modification > acetylation
Child terms with annotated genes: Protein modification > acetylation > NatA N-terminal acetylase complex > catalytic component NAA10 (1); Protein modification > acetylation > NatA N-terminal acetylase complex > auxiliary component NAA15 (2)

Protein modification > acetylation > NatA N-terminal acetylase complex > catalytic component NAA10 (1):
- TPR.G14549

Protein modification > acetylation > NatA N-terminal acetylase complex > auxiliary component NAA15 (2):
- TPR.G24164
- TPR.G37235
